A KEGG organism pathway
Organism: Candidatus Electrothrix laxa (Prokaryotes > Bacteria > Thermodesulfobacteriota > Electrothrix)
Projected from a reference pathway through KEGG orthologs, so not all of it need apply to this organism.
Only part of this genome's gene assignments is listed here.

## Reaction sequence 1 (genes listed for only part of it)
1. Chorismate => Anthranilate. Chorismate + Ammonia <=> Anthranilate + Pyruvate + H2O (R00985, EC 4.1.3.27). Catalysed by anthranilate synthase component I: trpE (KKHLCK_08180). Alternatively: Chorismate + L-Glutamine <=> Anthranilate + Pyruvate + L-Glutamate (R00986, EC 4.1.3.27). Catalysed by anthranilate synthase component I: trpE.
2. Anthranilate <=> N-(5-Phospho-D-ribosyl)anthranilate. Reaction R01073.
3. N-(5-Phospho-D-ribosyl)anthranilate <=> 1-(2-Carboxyphenylamino)-1-deoxy-D-ribulose 5-phosphate. Reaction R03509.
4. 1-(2-Carboxyphenylamino)-1-deoxy-D-ribulose 5-phosphate <=> Indoleglycerol phosphate. Reaction R03508.
5. Indoleglycerol phosphate <=> L-Tryptophan. L-Serine + Indoleglycerol phosphate <=> L-Tryptophan + D-Glyceraldehyde 3-phosphate + H2O (R02722, EC 4.2.1.20). Catalysed by tryptophan synthase alpha chain: trpA (KKHLCK_03180).

## Further reactions
  Phenylpyruvate <=> L-Phenylalanine. L-Phenylalanine + 2-Oxoglutarate <=> Phenylpyruvate + L-Glutamate (R00694, EC 2.6.1.9). Catalysed by histidinol-phosphate aminotransferase: hisC (KKHLCK_11185).
  3-(4-Hydroxyphenyl)pyruvate <=> L-Tyrosine. L-Tyrosine + 2-Oxoglutarate <=> 3-(4-Hydroxyphenyl)pyruvate + L-Glutamate (R00734, EC 2.6.1.9). Catalysed by histidinol-phosphate aminotransferase: hisC.
  Indoleglycerol phosphate <=> Indole. Indoleglycerol phosphate <=> Indole + D-Glyceraldehyde 3-phosphate (R02340, EC 4.2.1.20). Catalysed by tryptophan synthase alpha chain: trpA.
  Indole => L-Tryptophan. L-Serine + Indole <=> L-Tryptophan + H2O (R00674, EC 4.2.1.20). Catalysed by tryptophan synthase alpha chain: trpA.

This pathway is Phenylalanine, tyrosine and tryptophan biosynthesis - Candidatus Electrothrix laxa.
KEGG pathway elax00400
Class: Metabolism > Amino acid metabolism

## Modules complete in this genome
  Tryptophan biosynthesis, chorismate => tryptophan (M00023)
